EMBL GEMs Lactobacillus acetotolerans NBRC 13120: Murein Recycling
Organism: Lactobacillus acetotolerans NBRC 13120
3 reactions.
The model file names no subsystems; reactions are grouped by the subsystem or pathway that their identifiers have in BiGG, VMH, KEGG or MetaCyc, so a group may be only a fragment of its pathway.

1. Murein D,D-endopeptidase (murein4px4p) (periplasm) (MDDEP1pp)
   H2O + Two disacharide linked murein units, tetrapeptide corsslinked tetrapeptide (A2pm->D-ala) (middle of chain) -> Two linked disacharide tetrapeptide murein units (uncrosslinked, middle of chain)  (periplasm)

2. Murein lytic transglycosylase (murein4p4p) (periplasm) (MLTGY1pp)
   Two linked disacharide tetrapeptide murein units (uncrosslinked, middle of chain) -> 2 N-Acetyl-D-glucosamine(anhydrous)N-Acetylmuramyl-tetrapeptide  (periplasm)

3. N-Acetyl-D-glucosamine(anhydrous)N-Acetylmuramyl-tetrapeptide amidase (periplasm) (AGM4PApp)
   N-Acetyl-D-glucosamine(anhydrous)N-Acetylmuramyl-tetrapeptide + H2O -> L-alanine-D-glutamate-meso-2,6-diaminoheptanedioate-D-alanine + N-Acetyl-D-glucosamine(anhydrous)N-Acetylmuramic acid  (periplasm)